A KEGG organism pathway
Organism: Chlorobaculum tepidum (Prokaryotes > Bacteria > Chlorobiota > Chlorobaculum)
The steps and any description are KEGG's general ones. This genome's genes are matched to them by orthology.

Interactions and regulation (reference wiring, genes placed by orthology):
Key: -> activation, -| inhibition, => induced expression, =| repressed expression, --- binding, -+- dissociation, ..> indirect effect, -/- lost interaction, ... state change.
Cobamide coenzyme --- CT0798 [MMAA]

Genes:
CT0798: arginine/ornithine transport system ATPase [K07588; EC 3.6.5.-]
metH (CT1857): B12-dependent methionine synthase [K00548; EC 2.1.1.13]

The pathway described above: Cobalamin transport and metabolism - Chlorobaculum tepidum
KEGG pathway cte04980
Class: Organismal Systems > Digestive system
